Exchange and demand reactions in Lachnoclostridium sp. UBA2905 (metagenomic species pangenome msp_0829)
Subsystem of Gut microbiome atlas model msp_0829, a genome-scale metabolic model of Lachnoclostridium sp. UBA2905 (metagenomic species pangenome msp_0829). It holds 133 reactions.

Boundary reactions, boundary, both ways: Cl-; Cu2+; Mg; Ca2+; H2O; H2; Fe2+; fe3; L-Alanine; L-Arginine; L-Asparagine; L-Aspartate; L-Cysteine; L-Glutamate; L-Glutamine; L-Histidine; L-Isoleucine; L-Leucine; L-Lysine; L-Methionine; L-Phenylalanine; L-Threonine; L-Tryptophan; L-Tyrosine; L-Valine; Glycine; L-Proline; Mn2+; Co2+; Folate; H+; Zn2+; L-Serine.
Boundary reactions, boundary, enters the system: Sulfate; Phosphate; D-Glucose; Adenosine; AMP; Deoxyadenosine; Deoxycytidine; D-Ribose; Heme; HYXN; Inosine; LACT; L-Arabinose; Maltose; Niacin; Pyridoxal; Riboflavin; Sucrose; Uracil; Uridine; PAN; D-Fructose; D-Mannose; beta D-Galactose; Starch; Melibiose.
Boundary reactions, boundary, closed by default: NH3; O2; Amylotriose; BIOT; Cytidine; Cytosine; D-Alanine; Deoxyguanosine; Deoxyinosine; Deoxyuridine; Glycerol; GSH; Guanine; Homocysteine; L-Inositol; Ornithine; PPi; XAN; 5'-Deoxyadenosine; Calomide; Cbl; Citrate; Cys-Gly; Dulcose; Glycolaldehyde; Maltohexaose; Methanol; N-Acetyl-D-glucosamine; PM; Putrescine; Sorbitol; Spermidine; Taurine; Thiamin; Oxidized glutathione; Adenine; Nicotinamide; D-Glutamate; Siroheme; Selenate; Menaquinone 7; 2-Demethylmenaquinone 8; Menaquinone 8; Ubiquinone-8; ABEE; Neu5Ac; Nicotinamide ribonucleotide; 1,2-Diacyl-sn-glycerol dioctadecanoyl; L-Fucose; Arabinan; Amylose; Melitose; H2O2; Sulfite.
Boundary reactions, boundary, leaves the system: Biomass; Butyrate; D-Lactate; Ethanol; Formate; L-Lactate; Propionate; CO2; Acetate; Succinate; (S,S)-2,3-Butanediol; BDOH; H2S; Acetaldehyde; Choline; Acetoacetate; Formaldehyde; Fumarate; indol; Isovaleric acid.